One subsystem of EMBL GEMs Aliicoccus persicus IBRC M10081, a genome-scale metabolic model of Aliicoccus persicus IBRC M10081: 3 reactions and 2 genes.
The model file names no subsystems; reactions are grouped by the subsystem or pathway that their identifiers have in BiGG, VMH, KEGG or MetaCyc, so a group may be only a fragment of its pathway.

reaction | equation | compartment | EC | gene rule | PMID
L-alanine dehydrogenase | L-Alanine + H2O + NAD+ => H+ + NADH + Ammonium + Pyruvate | cytosol | 1.4.1.1 | WP_091473789.1 | -
Pyridoxal-5-phosphate synthase | Glyceraldehyde 3-phosphate + L-Glutamine + Alpha-D-Ribose 5-phosphate => L-Glutamate + H+ + 3 H2O + Phosphate + Pyridoxal 5'-phosphate | cytosol | - | - | -
Ornithine transacetylase | N2-Acetyl-L-ornithine + L-Glutamate <=> N-Acetyl-L-glutamate + Ornithine | cytosol | 2.3.1.35 | WP_091475277.1 | -

Genes: WP_091473789.1, WP_091475277.1

Subsystem: Amino Acid Metabolism